Lipopolysaccharide biosynthesis - Tenacibaculum singaporense
KEGG pathway tsig00540
Organism: Tenacibaculum singaporense (Prokaryotes > Bacteria > Bacteroidota > Tenacibaculum)
The steps and any description are KEGG's general ones. This genome's genes are matched to them by orthology.
Class: Metabolism > Glycan biosynthesis and metabolism

KDO2-lipid A biosynthesis, Raetz pathway, LpxL-LpxM type (module M00060, partly present)
Step 1: UDP-N-acetyl-alpha-D-glucosamine => UDP-3-O-(3-hydroxytetradecanoyl)-N-acetylglucosamine. (3R)-3-Hydroxytetradecanoyl-[acyl-carrier protein] + UDP-N-acetyl-alpha-D-glucosamine <=> Acyl-carrier protein + UDP-3-O-(3-hydroxytetradecanoyl)-N-acetylglucosamine (R04567, EC 2.3.1.129). Catalysed by UDP-N-acetylglucosamine acyltransferase: D6T69_09555.
Step 2: UDP-3-O-(3-hydroxytetradecanoyl)-N-acetylglucosamine => UDP-3-O-(3-hydroxytetradecanoyl)-D-glucosamine. UDP-3-O-(3-hydroxytetradecanoyl)-N-acetylglucosamine + H2O <=> UDP-3-O-(3-hydroxytetradecanoyl)-D-glucosamine + Acetate (R04587, EC 3.5.1.108). Catalysed by UDP-3-O-[3-hydroxymyristoyl] N-acetylglucosamine deacetylase / 3-hydroxyacyl-[acyl-carrier-protein] dehydratase: D6T69_09550.
Step 3: UDP-3-O-(3-hydroxytetradecanoyl)-D-glucosamine => UDP-2,3-bis(3-hydroxytetradecanoyl)glucosamine. UDP-3-O-(3-hydroxytetradecanoyl)-D-glucosamine + (3R)-3-Hydroxytetradecanoyl-[acyl-carrier protein] <=> UDP-2,3-bis(3-hydroxytetradecanoyl)glucosamine + Acyl-carrier protein (R04550, EC 2.3.1.191). Catalysed by UDP-3-O-[3-hydroxymyristoyl] glucosamine N-acyltransferase: lpxD (D6T69_09545), D6T69_09565.
Step 4: UDP-2,3-bis(3-hydroxytetradecanoyl)glucosamine => Lipid X. UDP-2,3-bis(3-hydroxytetradecanoyl)glucosamine + H2O <=> UMP + Lipid X (R04549, EC 3.6.1.54). Catalysed by UDP-2,3-diacylglucosamine hydrolase: D6T69_04000.
Step 5: UDP-2,3-bis(3-hydroxytetradecanoyl)glucosamine + Lipid X => Lipid A disaccharide. UDP-2,3-bis(3-hydroxytetradecanoyl)glucosamine + Lipid X <=> UDP + Lipid A disaccharide (R04606, EC 2.4.1.182). Catalysed by lipid-A-disaccharide synthase: D6T69_05405.
Step 6: Lipid A disaccharide => 2,3,2'3'-Tetrakis(3-hydroxytetradecanoyl)-D-glucosaminyl-1,6-beta-D-glucosamine 1,4'-bisphosphate. ATP + Lipid A disaccharide <=> ADP + 2,3,2'3'-Tetrakis(3-hydroxytetradecanoyl)-D-glucosaminyl-1,6-beta-D-glucosamine 1,4'-bisphosphate (R04657, EC 2.7.1.130). Catalysed by tetraacyldisaccharide 4'-kinase: lpxK (D6T69_07150).
Step 7: 2,3,2'3'-Tetrakis(3-hydroxytetradecanoyl)-D-glucosaminyl-1,6-beta-D-glucosamine 1,4'-bisphosphate => 3-Deoxy-D-manno-octulosonyl-lipid IV(A). 2,3,2'3'-Tetrakis(3-hydroxytetradecanoyl)-D-glucosaminyl-1,6-beta-D-glucosamine 1,4'-bisphosphate + CMP-3-deoxy-D-manno-octulosonate <=> 3-Deoxy-D-manno-octulosonyl-lipid IV(A) + CMP (R04658, EC 2.4.99.12). Catalysed by 3-deoxy-D-manno-octulosonic-acid transferase: D6T69_00810.
Step 8: 3-Deoxy-D-manno-octulosonyl-lipid IV(A) => KDO2-lipid IVA. 3-Deoxy-D-manno-octulosonyl-lipid IV(A) + CMP-3-deoxy-D-manno-octulosonate <=> KDO2-lipid IVA + CMP (R05074, EC 2.4.99.13). Catalysed by 3-deoxy-D-manno-octulosonic-acid transferase: D6T69_00810.
Step 9: KDO2-lipid IVA => Lauroyl-KDO2-lipid IV(A). Dodecanoyl-[acyl-carrier protein] + KDO2-lipid IVA <=> Lauroyl-KDO2-lipid IV(A) + Acyl-carrier protein (R05146, EC 2.3.1.241). Catalysed by Kdo2-lipid IVA lauroyltransferase/acyltransferase: D6T69_12720.
Step 10: Lauroyl-KDO2-lipid IV(A) => KDO2-lipid A. Reaction R05075. No gene is listed for this step.

Further reactions
4'-Dephosphorylated 1-PEtN-KDO-lipid A => H. pylori KDO-lipid A. 4'-Dephosphorylated 1-PEtN-KDO-lipid A + H2O <=> H. pylori KDO-lipid A + (R)-3-(Tetradecanoyloxy)hexadecanoic acid (R12204, EC 3.1.1.-). Catalysed by lipid A 3-O-deacylase: D6T69_11700.
KDO2-lipid A => 3'-O-Deacylated KDO2-lipid A. KDO2-lipid A + H2O <=> 3'-O-Deacylated KDO2-lipid A + (R)-3-(Tetradecanoyloxy)tetradecanoic acid (R12196, EC 3.1.1.-). Catalysed by lipid A 3-O-deacylase: D6T69_11700.
D-Arabinose 5-phosphate => 3-Deoxy-D-manno-octulosonate 8-phosphate. 3-Deoxy-D-manno-octulosonate 8-phosphate + Orthophosphate <=> Phosphoenolpyruvate + D-Arabinose 5-phosphate + H2O (R03254, EC 2.5.1.55). Catalysed by 2-dehydro-3-deoxyphosphooctonate aldolase (KDO 8-P synthase): D6T69_14075.
3-Deoxy-D-manno-octulosonate 8-phosphate => 3-Deoxy-D-manno-octulosonate. 3-Deoxy-D-manno-octulosonate 8-phosphate + H2O <=> 3-Deoxy-D-manno-octulosonate + Orthophosphate (R03350, EC 3.1.3.45). Catalysed by 3-deoxy-D-manno-octulosonate 8-phosphate phosphatase (KDO 8-P phosphatase): D6T69_12750.
3-Deoxy-D-manno-octulosonate => CMP-3-deoxy-D-manno-octulosonate. CTP + 3-Deoxy-D-manno-octulosonate <=> Diphosphate + CMP-3-deoxy-D-manno-octulosonate (R03351, EC 2.7.7.38). Catalysed by 3-deoxy-manno-octulosonate cytidylyltransferase (CMP-KDO synthetase): kdsB (D6T69_11585).
Octadecanoyl-[acyl-carrier protein] + H. pylori KDO2-lipid IVA <=> Stearoyl-KDO2-lipid IVA + Acyl-carrier protein (R12193, EC 2.3.1.-). Catalysed by Kdo2-lipid IVA lauroyltransferase/acyltransferase: D6T69_12720.
D-Arabinose 5-phosphate <=> D-Ribulose 5-phosphate (R01530, EC 5.3.1.13). Catalysed by arabinose-5-phosphate isomerase: D6T69_09500.
3-Deoxy-D-manno-octulosonyl-lipid IV(A) + CMP-3-deoxy-D-manno-octulosonate <=> Di[3-deoxy-D-manno-octulosonyl]-lipid IV(A) + CMP (R06285, EC 2.4.99.13). Catalysed by 3-deoxy-D-manno-octulosonic-acid transferase: D6T69_00810.
